A KEGG organism pathway
Organism: Thomasclavelia spiroformis (Prokaryotes > Bacteria > other Bacillota > Thomasclavelia)
Genes are placed on KEGG's reference pathway by orthology. The organism may not use every step.

## Reactions
- Putrescine => Spermidine. S-Adenosylmethioninamine + Putrescine <=> 5'-Methylthioadenosine + Spermidine (R01920, EC 2.5.1.16). Catalysed by spermidine synthase: speE (NQ543_00435).
- Cadaverine => Aminopropylcadaverine. S-Adenosylmethioninamine + Cadaverine <=> 5'-Methylthioadenosine + Aminopropylcadaverine (R08359, EC 2.5.1.16). Catalysed by spermidine synthase: speE.

Name of this pathway: Glutathione metabolism - Thomasclavelia spiroformis
KEGG pathway tsf00480
Class: Metabolism > Metabolism of other amino acids
